Menaquinone biosynthesis in Candidatus Rhabdochlamydia porcellionis 15C

Genome GCF_015356815.2 (Chlamydiota); 9 of 12 orthologous groups present.

- MenF, Isochorismate synthase (COG1169; EC 5.4.4.2): RHAB15C_RS03080 (WP_194845702.1, 400 aa)
  chorismate = isochorismate
- MenD, 2-succinyl-5-enolpyruvyl-6-hydroxy-3-cyclohexene-1-carboxylate synthase (COG1165; EC 2.2.1.9): RHAB15C_RS03075 (WP_194845703.1, 550 aa)
  isochorismate + 2-oxoglutarate + H(+) = 5-enolpyruvoyl-6-hydroxy-2-succinyl-cyclohex-3-ene-1-carboxylate + CO2
- MenH, 2-succinyl-6-hydroxy-2,4-cyclohexadiene-1-carboxylate synthase (COG0596; EC 4.2.99.20): RHAB15C_RS01720 (WP_194845015.1, 324 aa), RHAB15C_RS02470 (WP_194845303.1, 224 aa)
  5-enolpyruvoyl-6-hydroxy-2-succinyl-cyclohex-3-ene-1-carboxylate = (1R,6R)-6-hydroxy-2-succinyl-cyclohexa-2,4-diene-1-carboxylate + pyruvate
- MenC, O-succinylbenzoate synthase (COG1441; EC 4.2.1.113): RHAB15C_RS03050 (WP_194845708.1, 317 aa)
  (1R,6R)-6-hydroxy-2-succinyl-cyclohexa-2,4-diene-1-carboxylate = 2-succinylbenzoate + H2O
- MenE/FadK, O-succinylbenzoic acid-CoA ligase (COG0318; EC 6.2.1.26): RHAB15C_RS02050 (WP_194844952.1, 911 aa), RHAB15C_RS03045 (WP_246587619.1, 463 aa)
  2-succinylbenzoate + ATP + CoA = 2-succinylbenzoyl-CoA + AMP + diphosphate
- MenB, 1,4-dihydroxy-2-naphthoyl-CoA synthase (COG0447; EC 4.1.3.36): RHAB15C_RS03060 (WP_194845706.1, 277 aa)
  2-succinylbenzoyl-CoA + H(+) = 1,4-dihydroxy-2-naphthoyl-CoA + H2O
- FadM, 1,4-dihydroxy-2-naphthoyl-CoA hydrolase (COG0824; EC 3.1.2.28): RHAB15C_RS03040 (WP_194845710.1, 145 aa)
  1,4-dihydroxy-2-naphthoyl-CoA + H2O = 1,4-dihydroxy-2-naphthoate + CoA + H(+)
- MenA, 1,4-dihydroxy-2-naphthoate polyprenyltransferase (COG1575; EC 2.5.1.74): RHAB15C_RS03055 (WP_194845707.1, 289 aa)
  an all-trans-polyprenyl diphosphate + 1,4-dihydroxy-2-naphthoate + H(+) = a 2-demethylmenaquinol + CO2 + diphosphate
- MtnN, Futalosine hydrolase (COG0775; EC 3.2.2.26): RHAB15C_RS05795 (WP_194845263.1, 274 aa)
  futalosine + H2O = dehypoxanthine futalosine + hypoxanthine
Not found in this genome: MqnA (COG1427), Add (COG1816), MqnD (COG2107)
